MapMan bin: Protein modification > phosphorylation > TKL kinase superfamily > DUF26 kinase
Species: Arabidopsis thaliana
Database: MapMan bin assignment (Mercator4 X4, Ensembl Plants 39)
Identifier: 18.8.1.17
Parent bin: Protein modification > phosphorylation > TKL kinase superfamily

Genes assigned to this bin (40):
AT4G28670 CRK10 CRK11 CRK12 CRK13 CRK14 CRK15 CRK16 CRK18 CRK19 CRK2 CRK20 CRK21 CRK22 CRK23 CRK24 CRK25 CRK26 CRK27 CRK28 CRK29 CRK3 CRK30 CRK31 CRK32
CRK33 CRK34 CRK36 CRK37 CRK38 CRK39 CRK4 CRK40 CRK41 CRK42 CRK5 CRK6 CRK7 CRK8 EMB1290
